Fatty acid degradation - Phocoenobacter atlanticus
KEGG pathway patl00071
Organism: Phocoenobacter atlanticus (Prokaryotes > Bacteria > other Gammaproteobacteria > Phocoenobacter)
Derived from the reference map by orthology, which does not show that the pathway is active here.
Class: Metabolism > Lipid metabolism

## Reactions
* Hexadecanoic acid <=> Palmitoyl-CoA. ATP + Hexadecanoic acid + CoA <=> AMP + Palmitoyl-CoA + Diphosphate (R01280, EC 6.2.1.3). Catalysed by long-chain-fatty-acid---CoA ligase: fadD (KGI96_03130), KGI96_10280.
* Primary alcohol <=> Aldehyde. Primary alcohol + NAD+ <=> Aldehyde + NADH + H+ (R00623, EC 1.1.1.1). Catalysed by S-(hydroxymethyl)glutathione dehydrogenase / alcohol dehydrogenase: KGI96_03790.

## Modules complete in this genome
* beta-Oxidation, acyl-CoA synthesis (M00086)
